Pathway: Phenylalanine, tyrosine and tryptophan biosynthesis - Candidatus Sodalis pierantonii
KEGG pathway pes00400
Organism: Candidatus Sodalis pierantonii (Prokaryotes > Bacteria > Enterobacteria > Sodalis)
The steps and any description are KEGG's general ones. This genome's genes are matched to them by orthology.
Class: Metabolism > Amino acid metabolism

[Shikimate pathway, phosphoenolpyruvate + erythrose-4P => chorismate (module M00022, complete in this genome)]
Step 1: Phosphoenolpyruvate + D-Erythrose 4-phosphate => 2-Dehydro-3-deoxy-D-arabino-heptonate 7-phosphate. Phosphoenolpyruvate + D-Erythrose 4-phosphate + H2O <=> 2-Dehydro-3-deoxy-D-arabino-heptonate 7-phosphate + Orthophosphate (R01826, EC 2.5.1.54). Catalysed by 3-deoxy-7-phosphoheptulonate synthase: aroF (SOPEG_0747).
Step 2: 2-Dehydro-3-deoxy-D-arabino-heptonate 7-phosphate => 3-Dehydroquinate. 2-Dehydro-3-deoxy-D-arabino-heptonate 7-phosphate <=> 3-Dehydroquinate + Orthophosphate (R03083, EC 4.2.3.4). Catalysed by 3-dehydroquinate synthase: aroB (SOPEG_0273).
Step 3: 3-Dehydroquinate <=> 3-Dehydroshikimate. 3-Dehydroquinate <=> 3-Dehydroshikimate + H2O (R03084, EC 4.2.1.10). Catalysed by 3-dehydroquinate dehydratase II: aroQ (SOPEG_3693).
Step 4: 3-Dehydroshikimate <=> Shikimate. Shikimate + NADP+ <=> 3-Dehydroshikimate + NADPH + H+ (R02413, EC 1.1.1.25). Catalysed by shikimate dehydrogenase: aroE (SOPEG_0352).
Step 5: Shikimate => Shikimate 3-phosphate. ATP + Shikimate <=> ADP + Shikimate 3-phosphate (R02412, EC 2.7.1.71). Catalysed by shikimate kinase: aroK (SOPEG_0274), aroL1 (SOPEG_0820), aroL2 (SOPEG_3182).
Step 6: Shikimate 3-phosphate <=> 5-O-(1-Carboxyvinyl)-3-phosphoshikimate. Phosphoenolpyruvate + Shikimate 3-phosphate <=> Orthophosphate + 5-O-(1-Carboxyvinyl)-3-phosphoshikimate (R03460, EC 2.5.1.19). Catalysed by 3-phosphoshikimate 1-carboxyvinyltransferase: aroA (SOPEG_2046).
Step 7: 5-O-(1-Carboxyvinyl)-3-phosphoshikimate => Chorismate. 5-O-(1-Carboxyvinyl)-3-phosphoshikimate <=> Chorismate + Orthophosphate (R01714, EC 4.2.3.5). Catalysed by chorismate synthase: aroC (SOPEG_2888).

[Phenylalanine biosynthesis, chorismate => phenylpyruvate => phenylalanine (module M00024, partly present)]
Step 1: Chorismate <=> Prephenate (R01715, EC 5.4.99.5). Catalysed by chorismate mutase / prephenate dehydratase: pheA (SOPEG_0749); chorismate mutase / prephenate dehydrogenase: tyrA (SOPEG_0748).
Step 2: Prephenate => Phenylpyruvate. Prephenate <=> Phenylpyruvate + H2O + CO2 (R01373, EC 4.2.1.51, 4.2.1.91). Catalysed by cyclohexadienyl dehydratase: pheC (SOPEG_3261); chorismate mutase / prephenate dehydratase: pheA.
Step 3: Phenylpyruvate <=> L-Phenylalanine. L-Phenylalanine + 2-Oxoglutarate <=> Phenylpyruvate + L-Glutamate (R00694, EC 2.6.1.1). Catalysed by aspartate aminotransferase: SOPEG_1701; aspartate aminotransferase: aspC1 (SOPEG_1632).

[Tyrosine biosynthesis, chorismate => HPP => tyrosine (module M00025, partly present)]
Step 1: Chorismate <=> Prephenate. Reaction R01715 (pheA, tyrA), as in step 1 of module M00024.
Step 2: Prephenate <=> 3-(4-Hydroxyphenyl)pyruvate. Prephenate + NAD+ <=> 3-(4-Hydroxyphenyl)pyruvate + CO2 + NADH + H+ (R01728, EC 1.3.1.12). Catalysed by chorismate mutase / prephenate dehydrogenase: tyrA.
Step 3: 3-(4-Hydroxyphenyl)pyruvate <=> L-Tyrosine. L-Tyrosine + 2-Oxoglutarate <=> 3-(4-Hydroxyphenyl)pyruvate + L-Glutamate (R00734, EC 2.6.1.1). Catalysed by aspartate aminotransferase: SOPEG_1701; aspartate aminotransferase: aspC1.

[Further reactions]
* Indoleglycerol phosphate <=> L-Tryptophan. L-Serine + Indoleglycerol phosphate <=> L-Tryptophan + D-Glyceraldehyde 3-phosphate + H2O (R02722, EC 4.2.1.20). Catalysed by tryptophan synthase alpha chain: trpA (SOPEG_2521).
* L-Arogenate => L-Phenylalanine. L-Arogenate <=> L-Phenylalanine + H2O + CO2 (R00691, EC 4.2.1.51, 4.2.1.91). Catalysed by cyclohexadienyl dehydratase: pheC; chorismate mutase / prephenate dehydratase: pheA.
* Indoleglycerol phosphate <=> Indole. Indoleglycerol phosphate <=> Indole + D-Glyceraldehyde 3-phosphate (R02340, EC 4.2.1.20). Catalysed by tryptophan synthase alpha chain: trpA.
* Indole => L-Tryptophan. L-Serine + Indole <=> L-Tryptophan + H2O (R00674, EC 4.2.1.20). Catalysed by tryptophan synthase alpha chain: trpA.

[Modules complete in this genome]
* Shikimate pathway, phosphoenolpyruvate + erythrose-4P => chorismate (M00022)
